A pathway in Gallus gallus.

Interactions:
- Serum or mechanical stimulation -> RHOA [cytosol]
- RHOA [cytosol] stimulates 2xMAPK3 {P} complex
- RHOA [cytosol] stimulates MAP3K9 [cytosol]
- MAP3K9 [cytosol] binds WWTR1 [cytosol]
- WWTR1 [cytosol] stimulates MAP3K9 [cytosol]
- MAP3K9 [cytosol] stimulates SRF [nucleus]
- TGFB1:TGFB2:TGFB3 complex stimulates SMAD3 {P}:SMAD2Z {P} complex
- SMAD3 {P}:SMAD2Z {P} complex stimulates SMAD2Z:SMAD3 complex
- SOS2 [cytosol] stimulates H-RAS:N-RAS:KRAS complex
- H-RAS:N-RAS:KRAS complex stimulates MAP2K2:MAP2K1 complex
- MAP2K2:MAP2K1 complex stimulates SMAD3 {P}:SMAD2Z {P} complex
- MAP2K2:MAP2K1 complex stimulates 2xMAPK3 {P} complex
- Cofilin-1 {P} [cytosol] binds F-actin [cytosol]
- F-actin [cytosol] binds SYNE1:SYNE2 complex
- SYNE1:SYNE2 complex binds SUN1 [nucleus]
- SUN1 [nucleus] binds ADCY1:ADCY2:ADCY3:ADCY4:2xADCY6:ADCY7:ADCY8:ADCY9:ADCY10 complex
- Intermediate filament [cytosol] binds PLEC [cytosol]
- PLEC [cytosol] binds SYNE3 [nucleus]
- SYNE3 [nucleus] binds SUN1 [nucleus]
- SUN1 [nucleus] binds ADCY9:ADCY1:ADCY10:ADCY4:ADCY7:ADCY3:ADCY2:ADCY8:2xADCY6 complex
- Microtubule [cytosol] binds KIF5B [cytosol]
- KIF5B [cytosol] binds SYNE4 [nucleus]
- SYNE4 [nucleus] binds SUN1 [nucleus]
- SUN1 [nucleus] binds LEMD3 [nucleus]
- TMEM43 [nucleus] binds SUN1 [nucleus]
- LBR [nucleus] binds BANF1 [nucleus]
- EMD [nucleus] binds BANF1 [nucleus]
- TMPO [nucleus] binds BANF1 [nucleus]

Also drawn, without a connecting line: WWTR1:YY1AP1 complex; GRB2 {P}; SOS1 [cytosol]; YY1AP1 [cytosol]; Smad4 [cytosol]; SMAD2Z {P} [nucleus]; SMAD3 {P} [nucleus]; MAP3K9 [nucleus]; Smad4 [nucleus]

Genes and proteins (40): ADCY1, ADCY2, ADCY3, ADCY6, ADCY7, ADCY8, ADCY9, SYNE1, TGFB1, TGFB2, WWTR1, YY1AP1, TMPO, PLEC, MAP2K2, SMAD3, SYNE3, H-RAS, SOS2, GRB2, SUN1, N-RAS, MAP2K1, SMAD2Z, MAPK3, NOV, BANF1, SYNE2, SMAD4, TMEM43, ADCY10, MAP3K9, LEMD3, SRF, KIF5B, KRAS, SOS1, LBR, RHOA, TGFB3

Pathway name: Envelope proteins and their potential roles in EDMD physiopathology
Gallus gallus pathway, WikiPathways WP4535
This pathway was inferred from Homo sapiens pathway WP4535.gpml (WP4535_r139820) with a 87.0% conversion rate.
Classified as: Emery-Dreifuss muscular dystrophy; disease pathway

Schematic model of the nuclear envelope proteins and their potential roles in Emery-Dreyfuss muscular dystrophy (EDMD) physiopathology.

Nuclear lamins form a meshwork. It interacts with proteins of the nuclear envelope, i.e., EMD, LBR, TMPO, SUN, and MAN1, and with several transcription factors. Through nesprin proteins, lamins interact with actin microfilaments, microtubules, and cytoplasmic intermediate filaments, connecting the nuclear lamina to the extracellular matrix.
MKL1 translocates into the nucleus and together with SRF induces gene expression. In addition, EMD facilitates polymerization of nuclear actin, reducing the nuclear export of MKL1 to the cytoplasm. In EDMD cells, emerin mislocalizes and is unable to modulate nuclear actin polymerization. G-actin binds to MKL1 and it is exported from the nucleus, impairing gene expression. YAP and TAZ are key transcription factors for cell proliferation. YAP/TAZ activation causes their nuclear accumulation, promoting cell proliferation, and inhibiting differentiation. Nuclear localization of YAP/TAZ is increased in patient myoblasts with LMNA mutations.

Diagram labels: Cytosol; Nuclear lamins; Nucleus; Nuclear pore complex; DNA
References:
- Brull A et al. (2018) The Pathogenesis and Therapies of Striated Muscle Laminopathies. Front Physiol. PMID 30425656